# SNARE interactions in vesicular transport - Apis mellifera (honey bee)
KEGG pathway ame04130
Organism: Apis mellifera (honey bee) (Eukaryotes > Animals > Insects > Hymenoptera)
Projected from a reference pathway through KEGG orthologs, so not all of it need apply to this organism.
Class: Genetic Information Processing > Folding, sorting and degradation

Interactions and regulation (reference wiring, genes placed by orthology):
  Key: -> activation, -| inhibition, => induced expression, =| repressed expression, --- binding, -+- dissociation, ..> indirect effect, -/- lost interaction, ... state change.
  Syb/408465 [VAMP2] -> Syx1A/726584 [STX1A]
  102656652 [VAMP4] -> Syx1A/726584 [STX1A]
  102656652 [VAMP4] -> the complex of Syx16 + Vti1a/Vti1b
  Ykt6 -> the complex of Vti1a/Vti1b + 552098 [STX8] + Syx7
  Bet1 -> the complex of Sec22 + Membrin + Syx5
  Sec22 -> the complex of Sec20 + Use1 + Syx18

Genes:
  Syx1A (410279): syntaxin 1A [K04560]
  726584: syntaxin-1A [K04560]
  Syx7 (412816): syntaxin-7 [K08488]
  Syx16 (725897): syntaxin-16 [K08489]
  Syx5 (552117): syntaxin-5 [K08490]
  Syx17 (410719): syntaxin-17 [K08491]
  Syx18 (551467): syntaxin-18 [K08492]
  Vti1a (551363): vesicle transport through interaction with t-SNAREs homolog 1A [K08493]
  Vti1b (551996): vesicle transport through interaction with t-SNAREs homolog 1B [K08493]
  Gos28 (413915): Golgi SNAP receptor complex member 1 [K08495]
  Membrin (412913): Golgi SNAP receptor complex member 2 [K08496]
  Sec20 (552153): vesicle transport protein SEC20 isoform X1 [K08497]
  552098: syntaxin-8 [K08501]
  Bet1 (726840): BET1 homolog [K08504]
  Use1 (727156): vesicle transport protein USE1 isoform X1 [K08507]
  Snap29 (552038): synaptosomal-associated protein 29 [K08509]
  408465: vesicle-associated membrane protein 2 isoform X2 [K13504]
  Syb (725310): synaptobrevin-1 [K13504]
  102656652: vesicle-associated membrane protein 4-like isoform X2 [K08513]
  Vamp7 (550961): vesicle-associated membrane protein 7 [K08515]
  100577614: uncharacterized protein LOC100577614 isoform X2 [K08515]
  Ykt6 (552555): synaptobrevin homolog YKT6 [K08516]
  Sec22 (413394): vesicle-trafficking protein SEC22b-B [K08517]
